A KEGG organism pathway
Organism: Brucella ovis (Prokaryotes > Bacteria > Alphaproteobacteria > Brucella)
Projected from a reference pathway through KEGG orthologs, so not all of it need apply to this organism.

Reactions
  4-Methylcatechol => 2-Hydroxy-5-methyl-cis,cis-muconic semialdehyde. 4-Methylcatechol + Oxygen <=> 2-Hydroxy-5-methyl-cis,cis-muconic semialdehyde (R05295, EC 1.13.11.2). Catalysed by catechol 2,3-dioxygenase: BOV_0840.
  2,3-Dihydroxytoluene => 2-Hydroxy-6-keto-2,4-heptadienoate. 2,3-Dihydroxytoluene + Oxygen <=> 2-Hydroxy-6-keto-2,4-heptadienoate (R04089, EC 1.13.11.2). Catalysed by catechol 2,3-dioxygenase: BOV_0840.

Name of this pathway: Xylene degradation - Brucella ovis
KEGG pathway bov00622
Class: Metabolism > Xenobiotics biodegradation and metabolism
